Erythritol degradation in Ehrlichia minasensis

Class: Carbohydrate metabolism. Proteins placed by automatic annotation (unreviewed entries).

Member: L-erythrulose-1-phosphate isomerase (EC 5.3.1.33). Genes: tpiA (DRF75_00735, A0A4Q6I709)
  L-erythrulose 1-phosphate = D-erythrulose 4-phosphate [RHEA:49588]
